A KEGG organism pathway
Organism: Coxiella mudrowiae (Prokaryotes > Bacteria > other Gammaproteobacteria > Coxiella)
Derived from the reference map by orthology, which does not show that the pathway is active here.

[Reaction sequence 1 (genes listed for only part of it)]
1) UDP-N-acetyl-alpha-D-glucosamine => UDP-3-O-(3-hydroxytetradecanoyl)-N-acetylglucosamine. (3R)-3-Hydroxytetradecanoyl-[acyl-carrier protein] + UDP-N-acetyl-alpha-D-glucosamine <=> Acyl-carrier protein + UDP-3-O-(3-hydroxytetradecanoyl)-N-acetylglucosamine (R04567, EC 2.3.1.129). Catalysed by UDP-N-acetylglucosamine acyltransferase: lpxA (CleRT_04250), lpxA (CleRT_05690).
2) UDP-3-O-(3-hydroxytetradecanoyl)-N-acetylglucosamine => UDP-3-O-(3-hydroxytetradecanoyl)-D-glucosamine. UDP-3-O-(3-hydroxytetradecanoyl)-N-acetylglucosamine + H2O <=> UDP-3-O-(3-hydroxytetradecanoyl)-D-glucosamine + Acetate (R04587, EC 3.5.1.108). Catalysed by UDP-3-O-[3-hydroxymyristoyl] N-acetylglucosamine deacetylase: lpxC (CleRT_14200).
3) UDP-3-O-(3-hydroxytetradecanoyl)-D-glucosamine => UDP-2,3-bis(3-hydroxytetradecanoyl)glucosamine. UDP-3-O-(3-hydroxytetradecanoyl)-D-glucosamine + (3R)-3-Hydroxytetradecanoyl-[acyl-carrier protein] <=> UDP-2,3-bis(3-hydroxytetradecanoyl)glucosamine + Acyl-carrier protein (R04550, EC 2.3.1.191). Catalysed by UDP-3-O-[3-hydroxymyristoyl] glucosamine N-acyltransferase: lpxD (CleRT_04230), lpxD (CleRT_05670).
4) UDP-2,3-bis(3-hydroxytetradecanoyl)glucosamine => Lipid X. UDP-2,3-bis(3-hydroxytetradecanoyl)glucosamine + H2O <=> UMP + Lipid X (R04549, EC 3.6.1.54). Catalysed by UDP-2,3-diacylglucosamine hydrolase: lpxH (CleRT_03300).
5) UDP-2,3-bis(3-hydroxytetradecanoyl)glucosamine + Lipid X => Lipid A disaccharide. UDP-2,3-bis(3-hydroxytetradecanoyl)glucosamine + Lipid X <=> UDP + Lipid A disaccharide (R04606, EC 2.4.1.182). Catalysed by lipid-A-disaccharide synthase: lpxB (CleRT_04280), lpxB (CleRT_05720).
6) Lipid A disaccharide => 2,3,2'3'-Tetrakis(3-hydroxytetradecanoyl)-D-glucosaminyl-1,6-beta-D-glucosamine 1,4'-bisphosphate. ATP + Lipid A disaccharide <=> ADP + 2,3,2'3'-Tetrakis(3-hydroxytetradecanoyl)-D-glucosaminyl-1,6-beta-D-glucosamine 1,4'-bisphosphate (R04657, EC 2.7.1.130). Catalysed by tetraacyldisaccharide 4'-kinase: lpxK (CleRT_10520).
7) 2,3,2'3'-Tetrakis(3-hydroxytetradecanoyl)-D-glucosaminyl-1,6-beta-D-glucosamine 1,4'-bisphosphate => 3-Deoxy-D-manno-octulosonyl-lipid IV(A). 2,3,2'3'-Tetrakis(3-hydroxytetradecanoyl)-D-glucosaminyl-1,6-beta-D-glucosamine 1,4'-bisphosphate + CMP-3-deoxy-D-manno-octulosonate <=> 3-Deoxy-D-manno-octulosonyl-lipid IV(A) + CMP (R04658, EC 2.4.99.12). Catalysed by 3-deoxy-D-manno-octulosonic-acid transferase: kdtA (CleRT_14830).
8) 3-Deoxy-D-manno-octulosonyl-lipid IV(A) => KDO2-lipid IVA. 3-Deoxy-D-manno-octulosonyl-lipid IV(A) + CMP-3-deoxy-D-manno-octulosonate <=> KDO2-lipid IVA + CMP (R05074, EC 2.4.99.13). Catalysed by 3-deoxy-D-manno-octulosonic-acid transferase: kdtA.
9) KDO2-lipid IVA => Lauroyl-KDO2-lipid IV(A). Reaction R05146. No gene is listed for this step.
10) Lauroyl-KDO2-lipid IV(A) => KDO2-lipid A. Reaction R05075. No gene is listed for this step.

[Further reactions]
3-Deoxy-D-manno-octulosonyl-lipid IV(A) + CMP-3-deoxy-D-manno-octulosonate <=> Di[3-deoxy-D-manno-octulosonyl]-lipid IV(A) + CMP (R06285, EC 2.4.99.13). Catalysed by 3-deoxy-D-manno-octulosonic-acid transferase: kdtA.

[Other genes on the map]
rfaF (CleRT_02300): ADP-heptose--LPS heptosyltransferase II [K02843; EC 2.4.99.24]

[Compounds on the reference map, across all species]
UDP-N-acetyl-alpha-D-glucosamine; D-Ribulose 5-phosphate; Acyl-carrier protein; D-Arabinose 5-phosphate; 3-Deoxy-D-manno-octulosonate; Octadecanoyl-[acyl-carrier protein]; CMP-3-deoxy-D-manno-octulosonate; 3-Deoxy-D-manno-octulosonate 8-phosphate; UDP-2,3-bis(3-hydroxytetradecanoyl)glucosamine; UDP-3-O-(3-hydroxytetradecanoyl)-N-acetylglucosamine; Lipid X; 2,3,2'3'-Tetrakis(3-hydroxytetradecanoyl)-D-glucosaminyl-1,6-beta-D-glucosamine 1,4'-bisphosphate; Lipid A disaccharide; Dodecanoyl-[acyl-carrier protein]; Sedoheptulose 7-phosphate; Tetradecanoyl-[acp]; UDP-3-O-(3-hydroxytetradecanoyl)-D-glucosamine; 3-Deoxy-D-manno-octulosonyl-lipid IV(A); KDO2-lipid IVA; KDO2-lipid A; Lauroyl-KDO2-lipid IV(A); ADP-D-glycero-beta-D-manno-heptose; ADP-L-glycero-beta-D-manno-heptose; D-glycero-beta-D-manno-Heptose 7-phosphate; D-glycero-beta-D-manno-Heptose 1-phosphate; D-glycero-beta-D-manno-Heptose 1,7-bisphosphate; 4-O-Phospho-alpha-Kdo-(2->6)-lipid IVA; D-glycero-alpha-D-manno-Heptose 7-phosphate; D-glycero-alpha-D-manno-Heptose 1,7-bisphosphate; D-glycero-alpha-D-manno-Heptose 1-phosphate; GDP-D-glycero-alpha-D-manno-heptose; Lipid IIA; alpha-Kdo-(2->4)-alpha-Kdo-(2->6)-[4-P-L-Ara4N]-lipid A; (9Z)-Hexadec-9-enoyl-KDO2-lipid IV(A); KDO2-lipid A 1-diphosphate; PEtN-KDO2-lipid A; KDO2-lipid A 1-(2-aminoethyl diphosphate); KDO2-lipid A 1,4'-bis(2-aminoethyl diphosphate); Lipid IVB; Deacyl-lipid IVB; Deacyl-lipid IVA; H. pylori KDO2-lipid A; Palmitoleoyl-myristoyl-KDO2-lipid A; 3'-O-Deacylated KDO2-lipid A; C16-KDO2-lipid A; 1-Dephospho-KDO2-lipid A; 1-PEtN-KDO2-lipid A; 1-PEtN-KDO-lipid A; 4'-Dephosphorylated 1-PEtN-KDO-lipid A; H. pylori KDO-lipid A; Stearoyl-KDO2-lipid IVA; Lipid IIB; (S)-2-Hydroxymyristate-modified lipid A; H. pylori KDO2-lipid IVA

This pathway is Lipopolysaccharide biosynthesis - Coxiella mudrowiae.
KEGG pathway cey00540
Class: Metabolism > Glycan biosynthesis and metabolism

Lipopolysaccharide (LPS) is the major component of the outer membrane of Gram-negative bacteria consisting of three domains: a hydrophobic anchor called lipid A, a non-repeating core oligosaccharide (OS) and a repetitive glycan polymer called O-antigen or O-polysaccharide (O-PS). The enzymes for the biosynthesis of lipid A are well conserved among Gram-negative bacterial species. The core OS connecting lipid A with O-antigen is divided into inner and outer parts. Five core types, K-12 and R1-R4, are identified in Escherichia coli, with the common inner part composed of Kdo (ketodeoxyoctulosonic acid) and Hep (heptose) residues and the outer part made of various sugar residues. O-antigen is the most variable part used for serotyping of pathogenic Escherichia coli, where about 170 types are known. All three domains are involved in toxicity, pathogenicity, antimicrobial resistance and other activities.

[Related pathways]
Pentose phosphate pathway; Amino sugar and nucleotide sugar metabolism
